Organism: Paracoccus subflavus. Proteins placed by automatic annotation (unreviewed entries).

Sub-pathway: dimethylallyl diphosphate from (2E)-4-hydroxy-3-methylbutenyl diphosphate
Step 1 of 1: 4-hydroxy-3-methylbut-2-enyl diphosphate reductase (EC 1.17.7.4). Genes: ispH (EYE42_10630, A0A4Q9G0S8)
  isopentenyl diphosphate + 2 oxidized [2Fe-2S]-[ferredoxin] + H2O = (2E)-4-hydroxy-3-methylbut-2-enyl diphosphate + 2 reduced [2Fe-2S]-[ferredoxin] + 2 H(+) [RHEA:24488]
  dimethylallyl diphosphate + 2 oxidized [2Fe-2S]-[ferredoxin] + H2O = (2E)-4-hydroxy-3-methylbut-2-enyl diphosphate + 2 reduced [2Fe-2S]-[ferredoxin] + 2 H(+) [RHEA:24825]

Pathway: dimethylallyl diphosphate biosynthesis (isoprenoid biosynthesis) in Paracoccus subflavus.
